LPS lipid A biosynthesis in Urbifossiella limnaea

Class: Bacterial outer membrane biogenesis. Proteins placed by automatic annotation (unreviewed entries).

Member: UDP-3-O-(3-hydroxymyristoyl)glucosamine N-acyltransferase (EC 2.3.1.191). Genes: lpxD (ETAA1_30820, A0A517XUC8)
  a UDP-3-O-[(3R)-3-hydroxyacyl]-alpha-D-glucosamine + a (3R)-hydroxyacyl-[ACP] = a UDP-2-N,3-O-bis[(3R)-3-hydroxyacyl]-alpha-D-glucosamine + holo-[ACP] + H(+) [RHEA:53836]
